STING pathway in Kawasaki-like disease and COVID-19
Organism: Bos taurus. WikiPathways WP4961.
This pathway was inferred from Homo sapiens pathway WP4961.gpml (WP4961_r137993) with a 94.0% conversion rate.
Classified as: pattern recognition receptor mediated signaling pathway; Kawasaki disease; acetylsalicylic acid drug pathway; disease pathway; vitamin D signaling pathway; COVID-19

Triggering of the STING pathway by foreign DNA or damaged mitochondrial DNA can activate multiple downstream responses.  
The STING pathway is relevant to Kawasaki-like disease in COVID-19.

Steps of the pathway:
- Intravenous immunoglobulins binds FCGR2B
- FCGR2B -| IKBKE:TBK1 complex
- IKBKE:TBK1 complex -> IRF3 {P}
- IKBKE:TBK1 complex -> CHUK:IKBKB {P}:IKBKG complex
- IRF3 {P} => IRF3 {P} [nucleus]
- IRF3 {P} [nucleus] drives transcription or translation of IF1DA6 [nucleus]
- Angiotensin II -> STING1 [endoplasmic reticulum]
- STING1 [endoplasmic reticulum] -> IKBKE:TBK1 complex
- STING1 [endoplasmic reticulum] -> NLRP3
- STING1 [endoplasmic reticulum] -> ITPR1
- NLRP3 -> IL1B
- ITPR1 -> [Calcium release]
- [Calcium release] -> GSDMD
- GSDMD -> [Pyroptosis]
- [Pyroptosis] -> F3
- Cytosolic DNA (viral DNA and damaged mtDNA) binds CGAS
- CGAS -> cGAMP (inhibited by Vitamin D3)
- cGAMP -> STING1 [endoplasmic reticulum]
- Aspirin -| CGAS
- NLRX1 -| STING1 [endoplasmic reticulum]
- RELA:NFKBIA:REL:NFKB1:NFKBIE complex modifies RELA:NFKBIA {P}:REL:NFKB1:NFKBIE {P} complex (stimulated by CHUK:IKBKB {P}:IKBKG complex)
- RELA:NFKBIA {P}:REL:NFKB1:NFKBIE {P} complex => NFKBIA:NFKBIE complex
- RELA:NFKBIA {P}:REL:NFKB1:NFKBIE {P} complex => RELA:REL:NFKB1 complex
- NFKBIA:NFKBIE complex => degradation
- RELA:REL:NFKB1 complex drives transcription or translation of Cytokines [nucleus]

Gene products (21): F3, CHUK, IKBKE, IL1B, GSDMD, IF1DA6, ITPR1, FCGR2B, NLRP3, TBK1, NLRX1, STING1, IRF3, CGAS, IKBKB, IKBKG, RELA, NFKBIA, REL, NFKB1, NFKBIE

Small molecules: Angiotensin II, Aspirin, Vitamin D3, cGAMP

Linked pathways: Calcium release; Pyroptosis
Diagram labels: Nucleus
References:
- Berthelot JM et al. (2020) Kawasaki-like diseases and thrombotic coagulopathy in COVID-19: delayed over-activation of the STING pathway? Emerg Microbes Infect. PMID 32574107